Organism: Acetilactobacillus jinshanensis HSLZ-75, genome GCF_004359375.1 (Bacilli); 2 of 14 orthologous groups of one pathway present.

- GlnS, Glutamyl-tRNA synthetase (COG0008; EC 6.1.1.17): ELX58_RS07045 (WP_133442412.1, 498 aa)
- FldA, Protoporphyrinogen IX dehydrogenase (menaquionone) (COG0716; EC 1.3.5.3): ELX58_RS01570 (WP_133441417.1, 151 aa), ELX58_RS02845 (WP_133441657.1, 156 aa)
Not found in this genome: HemA (COG0373), HemL (COG0001), HemB (COG0113), HemC (COG0181), HemD (COG1587), HemE (COG0407), HemF (COG0408), HemN (COG0635), HemY (COG1232), HemJ (COG1981), HemH (COG0276), CysG2 (COG1648)

Pathway or system: Heme biosynthesis.
